Lysine biosynthesis in Chryseobacterium indologenes AA5
Subsystem of EMBL GEMs Chryseobacterium indologenes AA5, a genome-scale metabolic model of Chryseobacterium indologenes AA5. It holds 4 reactions and 3 genes.
The model file names no subsystems; reactions are grouped by the subsystem or pathway that their identifiers have in BiGG, VMH, KEGG or MetaCyc, so a group may be only a fragment of its pathway.

1. Dihydrodipicolinate reductase (NADH) reversible, EC 1.3.1.26
   2,3-Dihydrodipicolinate + H+ + NADH <=> NAD+ + 2,3,4,5-Tetrahydrodipicolinate  (cytosol)
   Genes: WP_079240770.1

2. L-2,3,4,5-tetrahydrodipicolinate N2-acetyltransferase, EC 2.3.1.89
   Acetyl-CoA + H2O + 2,3,4,5-Tetrahydrodipicolinate => CoA + N-Acetyl-L-2-amino-6-oxopimelate  (cytosol)
   Genes: WP_079242916.1

3. E N-acetyl-L,L-diaminopimelate aminotransferase, EC 2.6.1.-
   L-Glutamate + N-Acetyl-L-2-amino-6-oxopimelate <=> 2-Oxoglutarate + N6-Acetyl-LL-2,6-diaminoheptanedioate  (cytosol)
   Genes: WP_079243979.1

4. N-acetyl-L,L-diaminopimelate deacetylase, EC 3.5.1.47
   H2O + N6-Acetyl-LL-2,6-diaminoheptanedioate <=> LL-2,6-Diaminoheptanedioate + Acetate  (cytosol)